A pathway in Danio rerio.

Interactions (the order is not curated; it follows the arrows of the diagram):
1. Cholesterol leads to Pregnenolone
2. Pregnenolone leads to Progesterone (catalysed by tdh2)
3. Pregnenolone leads to 17-alpha-OH-pregnenolone (catalysed by cyp17a1)
4. Progesterone leads to [Mineralocortocoid synthesis]
5. Progesterone leads to 17-alpha-OH-progesterone (catalysed by cyp17a1)
6. 17-alpha-OH-progesterone leads to [Glucocortocoid synthesis]
7. 17-alpha-OH-progesterone leads to Androstenedione (catalysed by Hydroxyprogesterone aldolase)
8. Androstenedione leads to Estrone (catalysed by cpn1)
9. Estrone <-> Estradiol (catalysed by ** (hsd17b4, hsd17b2, hsd17b1, hsd17b3, hsd17b7))
10. 17-alpha-OH-pregnenolone leads to 17-alpha-OH-progesterone (catalysed by tdh2)
11. 17-alpha-OH-pregnenolone leads to Dehydroepiandrosterone (catalysed by Hydroxyprogesterone aldolase)
12. Dehydroepiandrosterone leads to Androstenedione (catalysed by * (tdh2))
13. Dehydroepiandrosterone leads to Androstenediol
14. Androstenediol leads to Testosterone (catalysed by * (tdh2))
15. Testosterone <-> Androstenedione (catalysed by tdh2)
16. Testosterone leads to Estradiol (catalysed by cpn1)
17. Testosterone leads to Dihydrotestosterone (catalysed by ntd5)

Genes and proteins (9): hsd17b4, tdh2, cpn1, hsd17b2, ntd5, cyp17a1, hsd17b1, hsd17b3, hsd17b7

Metabolites: Dehydroepiandrosterone (CAS 53-43-0), Estradiol (CAS 57-91-0), Progesterone (CAS 57-83-0), Androstenediol (HMDB0005849), Dihydrotestosterone (HMDB0002961), Testosterone (CAS 58-22-0), 17-alpha-OH-pregnenolone (HMDB0000363), Estrone (CAS 53-16-7), Pregnenolone (CAS 145-13-1), 17-alpha-OH-progesterone (HMDB0000374), Cholesterol (CAS 57-88-5), Androstenedione (CAS 63-05-8)

Pathway name: Steroid biosynthesis
Organism: Danio rerio. WikiPathways WP496.
This pathway was inferred from Homo sapiens pathway WP496.gpml (WP496_r137500) with a 94.0% conversion rate.
Classified as: steroid hormone biosynthetic pathway

Steroidogenesis is the biological process by which steroids are generated from cholesterol and transformed into other steroids.

Proteins on this pathway have targeted assays available via the CPTAC Assay Portal.

Linked pathways: Mineralocortocoid synthesis; Glucocortocoid synthesis
Diagram labels: * 3-beta-OH-delta-steroid DH & steroid isomerase =; ** Estradiol-17-beta DH = DHB
References:
- Häggström M et al. (2014) Diagram of the pathways of human steroidogenesis. doi:10.15347/wjm/2014.005 WikiJournal of Medicine. DOI 10.15347/wjm/2014.005